Organism: Usitatibacter palustris. Proteins placed by automatic annotation (unreviewed entries).

Sub-pathway: spermidine from putrescine
Step 1 of 1: spermidine synthase (EC 2.5.1.16). Genes: speE_4 (DSM104440_03266, A0A6M4HA58)
  S-adenosyl 3-(methylsulfanyl)propylamine + putrescine = S-methyl-5'-thioadenosine + spermidine + H(+) [RHEA:12721]

Pathway: spermidine biosynthesis (amine and polyamine biosynthesis) in Usitatibacter palustris.
